One subsystem of Gut microbiome atlas model msp_0199, a genome-scale metabolic model of Muribaculaceae bacterium sp6 (metagenomic species pangenome msp_0199): 8 reactions.
The model file names no subsystems; reactions are grouped by the subsystem or pathway that their identifiers have in BiGG, VMH, KEGG or MetaCyc, so a group may be only a fragment of its pathway.

reaction | equation | compartment | EC | gene rule | PMID
Taurocholate amidohydrolase | H2O + Taurocholate ⇌ Taurine + Cholate | cytosol | 3.5.1.24 | - | -
chenodeoxycholoyltaurine amidohydrolase | H2O + Taurochenodeoxycholate ⇌ Taurine + Chenodiol | cytosol | 3.5.1.24, 3.5.1.74 | - | -
Glycochenodeoxycholate amidohydrolase | H2O + Glycochenodeoxycholate ⇌ Glycine + Chenodiol | cytosol | 3.5.1.24 | - | -
Glycocholate amidohydrolase | H2O + Glycocholate ⇌ Glycine + Cholate | cytosol | 3.5.1.24 | - | -
rxn03286 | H2O + 3alpha,7alpha-Dihydroxy-5beta-cholest-24-enoyl-CoA ⇌ 3alpha,7alpha,24-Trihydroxy-5beta-cholestanoyl-CoA | cytosol | 4.2.1.- | - | -
rxn03287 | NADH + H+ + 3alpha,7alpha-Dihydroxy-5beta-24-oxocholestanoyl-CoA → NAD + 3alpha,7alpha,24-Trihydroxy-5beta-cholestanoyl-CoA | cytosol | 1.1.1.- | - | -
rxn03289 | NADH + H+ + 3alpha,7alpha,12alpha-Trihydroxy-5beta-24-oxocholestanoyl-CoA → NAD + 3alpha,7alpha,12alpha,24-Tetrahydroxy-5beta-cholestanoyl-CoA | cytosol | 1.1.1.- | - | -
(24R,25R)-3alpha,7alpha,12alpha,24-tetrahydroxy-5beta-cholestanoyl- | 3alpha,7alpha,12alpha,24-Tetrahydroxy-5beta-cholestanoyl-CoA ⇌ H2O + 3alpha,7alpha,12alpha-Trihydroxy-5beta-cholest-24-enoyl-CoA | cytosol | 4.2.1.107, 4.2.1.- | - | -

Subsystem: Primary bile acid biosynthesis